Ethanolamine degradation in Escherichia coli 55989

Class: Amine and polyamine degradation. Proteins placed by automatic annotation (unreviewed entries).

Member: ethanolamine ammonia-lyase (EC 4.3.1.7). Genes: eutB (EC55989_2730, B7LCI5)
  ethanolamine = acetaldehyde + NH4(+) [RHEA:15313]
Other members. Genes: yffI (EC55989_2727, B7LCI2), eutL (EC55989_2728, B7LCI3), eutA (EC55989_2731, B7LCI6), cchA (EC55989_2737, B7LCJ2), ypfE (EC55989_2742, B7LCJ7)
